Organism: Prodigiosinella confusarubida. Proteins placed by automatic annotation (unreviewed entries).

Member. Genes: hypF (Ser39006_010675, A0A2I5T6R2)
  C-terminal L-cysteinyl-[HypE protein] + carbamoyl phosphate + ATP + H2O = C-terminal S-carboxamide-L-cysteinyl-[HypE protein] + AMP + phosphate + diphosphate + H(+) [RHEA:55636]

Pathway: [NiFe] hydrogenase maturation (protein modification) in Prodigiosinella confusarubida.
